L-proline biosynthesis in Phialocephala subalpina

Class: Amino-acid biosynthesis. Proteins placed by automatic annotation (unreviewed entries).

Sub-pathway: L-glutamate 5-semialdehyde from L-glutamate
Step 2 of 2: glutamate-5-semialdehyde dehydrogenase (EC 1.2.1.41). Genes: PAC_09682 (A0A1L7X447)
  L-glutamate 5-semialdehyde + phosphate + NADP(+) = L-glutamyl 5-phosphate + NADPH + H(+) [RHEA:19541]

Sub-pathway: L-glutamate 5-semialdehyde from L-ornithine
Step 1 of 1: ornithine aminotransferase (EC 2.6.1.13). Genes: PAC_07989 (A0A1L7WZA1), PAC_14769 (A0A1L7XIK4), PAC_18060 (A0A1L7XT14)
  a 2-oxocarboxylate + L-ornithine = L-glutamate 5-semialdehyde + an L-alpha-amino acid [RHEA:13877]

Sub-pathway: L-proline from L-glutamate 5-semialdehyde
Step 1 of 1: pyrroline-5-carboxylate reductase (EC 1.5.1.2). Genes: PAC_19859 (A0A1L7XY58)
  L-proline + NADP(+) = (S)-1-pyrroline-5-carboxylate + NADPH + 2 H(+) [RHEA:14109]
